Thiamine diphosphate biosynthesis in Desulfonatronum thiosulfatophilum

Class: Cofactor biosynthesis. Proteins placed by automatic annotation (unreviewed entries).

Sub-pathway: 4-methyl-5-(2-phosphoethyl)-thiazole from 5-(2-hydroxyethyl)-4-methylthiazole
Step 1 of 1: hydroxyethylthiazole kinase (EC 2.7.1.50). Genes: thiM (SAMN05660653_01276, A0A1G6C156)
  5-(2-hydroxyethyl)-4-methylthiazole + ATP = 4-methyl-5-(2-phosphooxyethyl)-thiazole + ADP + H(+) [RHEA:24212]

Sub-pathway: thiamine phosphate from 4-amino-2-methyl-5-diphosphomethylpyrimidine and 4-methyl-5-(2-phosphoethyl)-thiazole
Step 1 of 1: thiamine phosphate synthase (EC 2.5.1.3). Genes: thiE (SAMN05660653_00611, A0A1G6AWD5)
  2-(2-carboxy-4-methylthiazol-5-yl)ethyl phosphate + 4-amino-2-methyl-5-(diphosphooxymethyl)pyrimidine + 2 H(+) = thiamine phosphate + CO2 + diphosphate [RHEA:47848]
  4-methyl-5-(2-phosphooxyethyl)-thiazole + 4-amino-2-methyl-5-(diphosphooxymethyl)pyrimidine + H(+) = thiamine phosphate + diphosphate [RHEA:22328]
  2-[(2R,5Z)-2-carboxy-4-methylthiazol-5(2H)-ylidene]ethyl phosphate + 4-amino-2-methyl-5-(diphosphooxymethyl)pyrimidine + 2 H(+) = thiamine phosphate + CO2 + diphosphate [RHEA:47844]

Sub-pathway: thiamine diphosphate from thiamine phosphate
Step 1 of 1: thiamine-phosphate kinase (EC 2.7.4.16). Genes: thiL (SAMN05660653_00861, A0A1G6BB63)
  thiamine phosphate + ATP = thiamine diphosphate + ADP [RHEA:15913]

Not placed at a step:
Member: phosphomethylpyrimidine synthase (EC 4.1.99.17). Genes: thiC (SAMN05660653_00610, A0A1G6AW77)
  5-amino-1-(5-phospho-beta-D-ribosyl)imidazole + S-adenosyl-L-methionine = 4-amino-2-methyl-5-(phosphooxymethyl)pyrimidine + CO + 5'-deoxyadenosine + formate + L-methionine + 3 H(+) [RHEA:24840]
Member: thiazole synthase (EC 2.8.1.10). Genes: thiG (SAMN05660653_01363, A0A1G6C6W4)
  [ThiS sulfur-carrier protein]-C-terminal-Gly-aminoethanethioate + 2-iminoacetate + 1-deoxy-D-xylulose 5-phosphate = [ThiS sulfur-carrier protein]-C-terminal Gly-Gly + 2-[(2R,5Z)-2-carboxy-4-methylthiazol-5(2H)-ylidene]ethyl phosphate + 2 H2O + H(+) [RHEA:26297]
Other members. Genes: SAMN05660653_02710 (A0A1G6E9Z6)
